Organism: Halobellus salinus. Proteins placed by automatic annotation (unreviewed entries).

Sub-pathway: UDP-alpha-D-glucuronate from UDP-alpha-D-glucose
Step 1 of 1: UDP-glucose 6-dehydrogenase (EC 1.1.1.22). Genes: GCM10008995_24460 (A0A830ED25), GCM10008995_02380 (A0A830EDY2)
  UDP-alpha-D-glucose + 2 NAD(+) + H2O = UDP-alpha-D-glucuronate + 2 NADH + 3 H(+) [RHEA:23596]

Pathway: UDP-alpha-D-glucuronate biosynthesis (nucleotide-sugar biosynthesis) in Halobellus salinus.
